One subsystem of EMBL GEMs Mucilaginibacter paludis DSM 18603, a genome-scale metabolic model of Mucilaginibacter paludis DSM 18603: 3 reactions and 2 genes.
The model file names no subsystems; reactions are grouped by the subsystem or pathway that their identifiers have in BiGG, VMH, KEGG or MetaCyc, so a group may be only a fragment of its pathway.

reaction | equation | compartment | EC | gene rule | PMID
Glycine C acetyltransferase  irreversible | L-2-Amino-3-oxobutanoate + CoA -> Acetyl-CoA + Glycine | cytosol | 2.3.1.37 | WP_008505134.1 | -
L-allo-Threonine Aldolase | L-Allo-threonine -> Acetaldehyde + Glycine | cytosol | 4.1.2.5 | WP_008509097.1 | -
Threonine aldolase | L-Threonine -> Acetaldehyde + Glycine | cytosol | 4.1.2.5 | WP_008509097.1 | -

Genes: WP_008505134.1, WP_008509097.1

Subsystem: Glycine, serine, alanine, and threonine metabolism